L-isoleucine biosynthesis in Metarhizium robertsii ARSEF 23

Class: Amino-acid biosynthesis. Proteins placed by automatic annotation (unreviewed entries).

Sub-pathway: 2-oxobutanoate from L-threonine
Step 1 of 1: threonine ammonia-lyase (EC 4.3.1.19). Genes: MAA_05189 (E9EYU0)
  L-threonine = 2-oxobutanoate + NH4(+) [RHEA:22108]

Sub-pathway: L-isoleucine from 2-oxobutanoate
Step 1 of 4: acetolactate synthase (EC 2.2.1.6). Genes: MAA_00302 (E9EMC0)
  2 pyruvate + H(+) = (2S)-2-acetolactate + CO2 [RHEA:25249]
Step 2 of 4: ketol-acid reductoisomerase (NADP(+)) (EC 1.1.1.86); ketol-acid reductoisomerase [NAD(P)(+)] (EC 1.1.1.383). Genes: MAA_03009 (E9ESW5)
  (2R)-2,3-dihydroxy-3-methylbutanoate + NADP(+) = (2S)-2-acetolactate + NADPH + H(+) [RHEA:22068]
  (2R,3R)-2,3-dihydroxy-3-methylpentanoate + NADP(+) = (S)-2-ethyl-2-hydroxy-3-oxobutanoate + NADPH + H(+) [RHEA:13493]
Step 3 of 4: dihydroxy-acid dehydratase (EC 4.2.1.9). Genes: MAA_02431 (E9EQY2)
  (2R)-2,3-dihydroxy-3-methylbutanoate = 3-methyl-2-oxobutanoate + H2O [RHEA:24809]
  (2R,3R)-2,3-dihydroxy-3-methylpentanoate = (S)-3-methyl-2-oxopentanoate + H2O [RHEA:27694]
Step 3 of 4: dihydroxy-acid dehydratase (EC 4.2.1.9). Genes: MAA_04754 (E9EXK5)
  (2R,3R)-2,3-dihydroxy-3-methylpentanoate = (S)-3-methyl-2-oxopentanoate + H2O [RHEA:27694]
  (2R)-2,3-dihydroxy-3-methylbutanoate = 3-methyl-2-oxobutanoate + H2O [RHEA:24809]

Not placed at a step:
Other members. Genes: MAA_07650 (E9F5V1)
